Folate transport and metabolism - Lactobacillus intestinalis
KEGG pathway liq04981
Organism: Lactobacillus intestinalis (Prokaryotes > Bacteria > Bacilli > Lactobacillus)
Derived from the reference map by orthology, which does not show that the pathway is active here.
Class: Organismal Systems > Digestive system

Genes
KBW87_02980: 5-formyltetrahydrofolate cyclo-ligase [K01934; EC 6.3.3.2]
KBW87_03715: dihydrofolate reductase [K00287; EC 1.5.1.3]
KBW87_09195: serine hydroxymethyltransferase [K00600; EC 2.1.2.1]
KBW87_03710: thymidylate synthase [K00560; EC 2.1.1.45]
mmuM (KBW87_08280): homocysteine S-methyltransferase [K00547; EC 2.1.1.10]
